Methanogenesis from dimethylamine in Methanococcoides methylutens MM1

Class: One-carbon metabolism. Proteins placed by automatic annotation (unreviewed entries).

Member: [dimethylamine--corrinoid protein] Co-methyltransferase (EC 2.1.1.249). Genes: MCMEM_0438 (A0A0E3SPI5), MCMEM_1855 (A0A0E3ST45)
  Co(I)-[dimethylamine-specific corrinoid protein] + dimethylamine + H(+) = methyl-Co(III)-[dimethylamine-specific corrinoid protein] + methylamine [RHEA:41175]
